One subsystem of EMBL GEMs Micromonospora krabiensis DSM 45344, a genome-scale metabolic model of Micromonospora krabiensis DSM 45344: 106 reactions and 24 genes.
The model file names no subsystems; reactions are grouped by the subsystem or pathway that their identifiers have in BiGG, VMH, KEGG or MetaCyc, so a group may be only a fragment of its pathway.

1. 2-acyl-glycerophospho-ethanolamine acyltransferase (n-C12:0)
   2-Acyl-sn-glycero-3-phosphoethanolamine (n-C12:0) + ATP + Dodecanoate (n-C12:0) => AMP + Phosphatidylethanolamine (didodecanoyl, n-C12:0) + Diphosphate  (cytosol)
   Genes: WP_091593121.1 or WP_091598283.1

2. 2-acyl-glycerophospho-ethanolamine acyltransferase (n-C14:1)
   2-Acyl-sn-glycero-3-phosphoethanolamine (n-C14:1) + ATP + Tetradecenoate (n-C14:1) => AMP + Phosphatidylethanolamine (ditetradec-7-enoyl, n-C14:1) + Diphosphate  (cytosol)
   Genes: WP_091593121.1 or WP_091598283.1

3. 2-acyl-glycerophospho-glycerol acyltransferase (n-C12:0)
   2-Acyl-sn-glycero-3-phosphoglycerol (n-C12:0) + ATP + Dodecanoate (n-C12:0) => AMP + Phosphatidylglycerol (didodecanoyl, n-C12:0) + Diphosphate  (cytosol)
   Genes: WP_091593121.1 or WP_091598283.1

4. 2-acyl-glycerophospho-glycerol acyltransferase (n-C14:1)
   2-Acyl-sn-glycero-3-phosphoglycerol (n-C14:1) + ATP + Tetradecenoate (n-C14:1) => AMP + Phosphatidylglycerol (ditetradec-7-enoyl, n-C14:1) + Diphosphate  (cytosol)
   Genes: WP_091593121.1 or WP_091598283.1

5. Acyl-(acyl carrier protein):phosphate acyltransferase (C12:0)
   Dodecanoyl-ACP (n-C12:0ACP) + H+ + Phosphate => Acyl carrier protein + Dodecanoly-phosphate (n-C12:0)  (cytosol)
   Genes: WP_091591089.1

6. Acyl-phosphate:glycerol-3-phosphate acyltransferase (C12:0)
   Dodecanoly-phosphate (n-C12:0) + Glycerol 3-phosphate => 1-dodecanoyl-sn-glycerol 3-phosphate + H+ + Phosphate  (cytosol)

7. 1-tetradecanoyl-sn-glycerol 3-phosphate O-acyltransferase (n-C12:0), EC 2.3.1.51
   1-dodecanoyl-sn-glycerol 3-phosphate + Dodecanoyl-ACP (n-C12:0ACP) => Acyl carrier protein + 1,2-didodecanoyl-sn-glycerol 3-phosphate  (cytosol)
   Genes: WP_091598075.1

8. CDP-diacylglycerol synthetase (n-C12:0), EC 2.7.7.41
   CTP + H+ + 1,2-didodecanoyl-sn-glycerol 3-phosphate => CDP-1,2-didodecanoylglycerol + Diphosphate  (cytosol)
   Genes: WP_091590896.1

9. CDP-Diacylglycerol pyrophostatase (n-C12:0), EC 3.6.1.26
   CDP-1,2-didodecanoylglycerol + H2O => CMP + 2 H+ + 1,2-didodecanoyl-sn-glycerol 3-phosphate  (cytosol)
   Genes: WP_091588493.1

10. Phosphatidylserine syntase (n-C12:0), EC 2.7.8.8
   CDP-1,2-didodecanoylglycerol + L-Serine => CMP + H+ + Phosphatidylserine (didodecanoyl, n-C12:0)  (cytosol)
   Genes: WP_091599379.1

11. Phosphatidylserine decarboxylase (n-C12:0), EC 4.1.1.65
   H+ + Phosphatidylserine (didodecanoyl, n-C12:0) => CO2 + Phosphatidylethanolamine (didodecanoyl, n-C12:0)  (cytosol)
   Genes: WP_091595111.1

12. Acyl-(acyl carrier protein):phosphate acyltransferase (C14:0)
   H+ + Myristoyl-ACP (n-C14:0ACP) + Phosphate => Acyl carrier protein + Tetradecanoyl-phosphate (n-C14:0)  (cytosol)
   Genes: WP_091591089.1

13. Acyl-phosphate:glycerol-3-phosphate acyltransferase (C14:0)
   Glycerol 3-phosphate + Tetradecanoyl-phosphate (n-C14:0) => 1-tetradecanoyl-sn-glycerol 3-phosphate + H+ + Phosphate  (cytosol)

14. 1-tetradecanoyl-sn-glycerol 3-phosphate O-acyltransferase (n-C14:0), EC 2.3.1.51
   1-tetradecanoyl-sn-glycerol 3-phosphate + Myristoyl-ACP (n-C14:0ACP) => Acyl carrier protein + 1,2-ditetradecanoyl-sn-glycerol 3-phosphate  (cytosol)
   Genes: WP_091598075.1

15. CDP-diacylglycerol synthetase (n-C14:0), EC 2.7.7.41
   CTP + H+ + 1,2-ditetradecanoyl-sn-glycerol 3-phosphate => CDP-1,2-ditetradecanoylglycerol + Diphosphate  (cytosol)
   Genes: WP_091590896.1

16. CDP-Diacylglycerol pyrophostatase (n-C14:0), EC 3.6.1.26
   CDP-1,2-ditetradecanoylglycerol + H2O => CMP + 2 H+ + 1,2-ditetradecanoyl-sn-glycerol 3-phosphate  (cytosol)
   Genes: WP_091588493.1

17. Phosphatidylserine syntase (n-C14:0)
   CDP-1,2-ditetradecanoylglycerol + L-Serine => CMP + H+ + Phosphatidylserine (ditetradecanoyl, n-C14:0)  (cytosol)
   Genes: WP_091599379.1

18. Phosphatidylserine decarboxylase (n-C14:0)
   H+ + Phosphatidylserine (ditetradecanoyl, n-C14:0) => CO2 + Phosphatidylethanolamine (ditetradecanoyl, n-C14:0)  (cytosol)
   Genes: WP_091595111.1

19. Acyl-(acyl carrier protein):phosphate acyltransferase (C14:1)
   H+ + Phosphate + Cis-tetradec-7-enoyl-[acyl-carrier protein] (n-C14:1) => Acyl carrier protein + Tetradecanoyl-phosphate (n-C14:1)  (cytosol)
   Genes: WP_091591089.1

20. Acyl-phosphate:glycerol-3-phosphate acyltransferase (C14:1)
   Glycerol 3-phosphate + Tetradecanoyl-phosphate (n-C14:1) => 1-tetradec-7-enoyl-sn-glycerol 3-phosphate + H+ + Phosphate  (cytosol)

21. 1-tetradec-7-enoyl-sn-glycerol 3-phosphate O-acyltransferase (n-C14:1), EC 2.3.1.51
   1-tetradec-7-enoyl-sn-glycerol 3-phosphate + Cis-tetradec-7-enoyl-[acyl-carrier protein] (n-C14:1) => Acyl carrier protein + 1,2-ditetradec-7-enoyl-sn-glycerol 3-phosphate  (cytosol)
   Genes: WP_091598075.1

22. Acyl-(acyl carrier protein):phosphate acyltransferase (C16:0)
   H+ + Palmitoyl-ACP (n-C16:0ACP) + Phosphate => Acyl carrier protein + Hexadecanoyl-phosphate (n-C16:0)  (cytosol)
   Genes: WP_091591089.1

23. Acyl-phosphate:glycerol-3-phosphate acyltransferase (C16:0)
   Glycerol 3-phosphate + Hexadecanoyl-phosphate (n-C16:0) => 1-hexadecanoyl-sn-glycerol 3-phosphate + H+ + Phosphate  (cytosol)

24. 1-hexadecanoyl-sn-glycerol 3-phosphate O-acyltransferase (n-C16:0), EC 2.3.1.51
   1-hexadecanoyl-sn-glycerol 3-phosphate + Palmitoyl-ACP (n-C16:0ACP) => Acyl carrier protein + 1,2-dihexadecanoyl-sn-glycerol 3-phosphate  (cytosol)
   Genes: WP_091596558.1 or WP_091598075.1 or WP_091599332.1

25. CDP-diacylglycerol synthetase (n-C16:0), EC 2.7.7.41
   CTP + H+ + 1,2-dihexadecanoyl-sn-glycerol 3-phosphate => CDP-1,2-dihexadecanoylglycerol + Diphosphate  (cytosol)
   Genes: WP_091590896.1 or WP_091590994.1

26. CDP-Diacylglycerol pyrophostatase (n-C16:0), EC 3.6.1.26
   CDP-1,2-dihexadecanoylglycerol + H2O => CMP + 2 H+ + 1,2-dihexadecanoyl-sn-glycerol 3-phosphate  (cytosol)
   Genes: WP_091588493.1

27. Phosphatidate phosphatase (n-C16:0), EC 3.1.3.4
   H2O + 1,2-dihexadecanoyl-sn-glycerol 3-phosphate => 1,2-Diacyl-sn-glycerol (dihexadecanoyl, n-C16:0) + Phosphate  (cytosol)
   Genes: WP_091588939.1

28. Diacylglycerol kinase (n-C16:0), EC 2.7.1.107
   1,2-Diacyl-sn-glycerol (dihexadecanoyl, n-C16:0) + ATP => ADP + H+ + 1,2-dihexadecanoyl-sn-glycerol 3-phosphate  (cytosol)
   Genes: WP_091595393.1

29. CDPPT160
   CDP-1,2-dihexadecanoylglycerol + Myo-Inositol => CMP + H+ + Phosphatidyl 1D myo inositol  (cytosol)
   Genes: WP_091589742.1

30. Phosphatidylglycerol synthase (n-C16:0), EC 2.7.8.5
   CDP-1,2-dihexadecanoylglycerol + Glycerol 3-phosphate => CMP + H+ + Phosphatidylglycerophosphate (dihexadecanoyl, n-C16:0)  (cytosol)
   Genes: WP_091588776.1 or WP_091590832.1

31. Phosphatidylserine syntase (n-C16:0), EC 2.7.8.8
   CDP-1,2-dihexadecanoylglycerol + L-Serine => CMP + H+ + Phosphatidylserine (dihexadecanoyl, n-C16:0)  (cytosol)
   Genes: WP_091599379.1

32. Phosphatidylserine decarboxylase (n-C16:0), EC 4.1.1.65
   H+ + Phosphatidylserine (dihexadecanoyl, n-C16:0) => CO2 + Phosphatidylethanolamine (dihexadecanoyl, n-C16:0)  (cytosol)
   Genes: WP_091595111.1

33. Acyl-(acyl carrier protein):phosphate acyltransferase (C16:1)
   H+ + Cis-hexadec-9-enoyl-[acyl-carrier protein] (n-C16:1) + Phosphate => Acyl carrier protein + Hexadecanoyl-phosphate (n-C16:1)  (cytosol)
   Genes: WP_091591089.1

34. Acyl-phosphate:glycerol-3-phosphate acyltransferase (C16:1)
   Glycerol 3-phosphate + Hexadecanoyl-phosphate (n-C16:1) => 1-hexadec-9-enoyl-sn-glycerol 3-phosphate + H+ + Phosphate  (cytosol)

35. 1-hexadec-7-enoyl-sn-glycerol 3-phosphate O-acyltransferase (n-C16:1), EC 2.3.1.51
   1-hexadec-9-enoyl-sn-glycerol 3-phosphate + Cis-hexadec-9-enoyl-[acyl-carrier protein] (n-C16:1) => Acyl carrier protein + 1,2-dihexadec-9-enoyl-sn-glycerol 3-phosphate  (cytosol)
   Genes: WP_091598075.1 or WP_091599332.1

36. CDP-diacylglycerol synthetase (n-C16:1), EC 2.7.7.41
   CTP + H+ + 1,2-dihexadec-9-enoyl-sn-glycerol 3-phosphate => CDP-1,2-dihexadec-9-enoylglycerol + Diphosphate  (cytosol)
   Genes: WP_091590896.1

37. CDP-Diacylglycerol pyrophostatase (n-C16:1), EC 3.6.1.26
   CDP-1,2-dihexadec-9-enoylglycerol + H2O => CMP + 2 H+ + 1,2-dihexadec-9-enoyl-sn-glycerol 3-phosphate  (cytosol)
   Genes: WP_091588493.1

38. Phosphatidylserine syntase (n-C16:1), EC 2.7.8.8
   CDP-1,2-dihexadec-9-enoylglycerol + L-Serine => CMP + H+ + Phosphatidylserine (dihexadec-9-enoyl, n-C16:1)  (cytosol)
   Genes: WP_091599379.1

39. Phosphatidylserine decarboxylase (n-C16:1), EC 4.1.1.65
   H+ + Phosphatidylserine (dihexadec-9-enoyl, n-C16:1) => CO2 + Phosphatidylethanolamine (dihexadec-9enoyl, n-C16:1)  (cytosol)
   Genes: WP_091595111.1

40. Acyl-(acyl carrier protein):phosphate acyltransferase (C18:0)
   H+ + Octadecanoyl-ACP (n-C18:0ACP) + Phosphate => Acyl carrier protein + Octadecanoyl-phosphate (n-C18:0)  (cytosol)
   Genes: WP_091591089.1

41. Acyl-phosphate:glycerol-3-phosphate acyltransferase (C18:0)
   Glycerol 3-phosphate + Octadecanoyl-phosphate (n-C18:0) => 1-octadecanoyl-sn-glycerol 3-phosphate + H+ + Phosphate  (cytosol)

42. 1-octadecanoyl-sn-glycerol 3-phosphate O-acyltransferase (n-C18:0), EC 2.3.1.51
   1-octadecanoyl-sn-glycerol 3-phosphate + Octadecanoyl-ACP (n-C18:0ACP) => Acyl carrier protein + 1,2-dioctadecanoyl-sn-glycerol 3-phosphate  (cytosol)
   Genes: WP_091598075.1 or WP_091599332.1

43. CDP-diacylglycerol synthetase (n-C18:0), EC 2.7.7.41
   CTP + H+ + 1,2-dioctadecanoyl-sn-glycerol 3-phosphate => CDP-1,2-dioctadecanoylglycerol + Diphosphate  (cytosol)
   Genes: WP_091590896.1

44. CDP-Diacylglycerol pyrophostatase (n-C18:0), EC 3.6.1.26
   CDP-1,2-dioctadecanoylglycerol + H2O => CMP + 2 H+ + 1,2-dioctadecanoyl-sn-glycerol 3-phosphate  (cytosol)
   Genes: WP_091588493.1

45. Phosphatidylserine syntase (n-C18:0), EC 2.7.8.8
   CDP-1,2-dioctadecanoylglycerol + L-Serine => CMP + H+ + Phosphatidylserine (dioctadecanoyl, n-C18:0)  (cytosol)
   Genes: WP_091599379.1

46. Phosphatidylserine decarboxylase (n-C18:0), EC 4.1.1.65
   H+ + Phosphatidylserine (dioctadecanoyl, n-C18:0) => CO2 + Phosphatidylethanolamine (dioctadecanoyl, n-C18:0)  (cytosol)
   Genes: WP_091595111.1

47. Acyl-(acyl carrier protein):phosphate acyltransferase (C18:1)
   H+ + Cis-octadec-11-enoyl-[acyl-carrier protein] (n-C18:1) + Phosphate => Acyl carrier protein + Octadecanoyl-phosphate (n-C18:1)  (cytosol)
   Genes: WP_091591089.1

48. Acyl-phosphate:glycerol-3-phosphate acyltransferase (C18:1)
   Glycerol 3-phosphate + Octadecanoyl-phosphate (n-C18:1) => 1-octadec-11-enoyl-sn-glycerol 3-phosphate + H+ + Phosphate  (cytosol)

49. 1-octadec-7-enoyl-sn-glycerol 3-phosphate O-acyltransferase (n-C18:1), EC 2.3.1.51
   1-octadec-11-enoyl-sn-glycerol 3-phosphate + Cis-octadec-11-enoyl-[acyl-carrier protein] (n-C18:1) => Acyl carrier protein + 1,2-dioctadec-11-enoyl-sn-glycerol 3-phosphate  (cytosol)
   Genes: WP_091598075.1 or WP_091599332.1

50. CDP-diacylglycerol synthetase (n-C18:1), EC 2.7.7.41
   CTP + H+ + 1,2-dioctadec-11-enoyl-sn-glycerol 3-phosphate => CDP-1,2-dioctadec-11-enoylglycerol + Diphosphate  (cytosol)
   Genes: WP_091590896.1

51. CDP-Diacylglycerol pyrophostatase (n-C18:1), EC 3.6.1.26
   CDP-1,2-dioctadec-11-enoylglycerol + H2O => CMP + 2 H+ + 1,2-dioctadec-11-enoyl-sn-glycerol 3-phosphate  (cytosol)
   Genes: WP_091588493.1

52. Phosphatidylserine syntase (n-C18:1), EC 2.7.8.8
   CDP-1,2-dioctadec-11-enoylglycerol + L-Serine => CMP + H+ + Phosphatidylserine (dioctadec-11-enoyl, n-C18:1)  (cytosol)
   Genes: WP_091599379.1

53. Phosphatidylserine decarboxylase (n-C18:1), EC 4.1.1.65
   H+ + Phosphatidylserine (dioctadec-11-enoyl, n-C18:1) => CO2 + Phosphatidylethanolamine (dioctadec-11-enoyl, n-C18:1)  (cytosol)
   Genes: WP_091595111.1

54. Diacylglycerol kinase (n-C14:0)
   1,2-Diacyl-sn-glycerol (ditetradecanoyl, n-C14:0) + ATP => ADP + H+ + 1,2-ditetradecanoyl-sn-glycerol 3-phosphate  (cytosol)
   Genes: WP_091595393.1

55. Diacylglycerol kinase (n-C14:1)
   1,2-Diacyl-sn-glycerol (ditetradec-7-enoyl, n-C14:1) + ATP => ADP + H+ + 1,2-ditetradec-7-enoyl-sn-glycerol 3-phosphate  (cytosol)
   Genes: WP_091595393.1

56. Diacylglycerol kinase (n-C18:1)
   1,2-Diacyl-sn-glycerol (dioctadec-11-enoyl, n-C18:1) + ATP => ADP + H+ + 1,2-dioctadec-11-enoyl-sn-glycerol 3-phosphate  (cytosol)
   Genes: WP_091595393.1

57. Glycerophosphodiester phosphodiesterase (Glycerophosphocholine), EC 3.1.4.46
   Sn-Glycero-3-phosphocholine + H2O => Choline + Glycerol 3-phosphate + H+  (cytosol)
   Genes: WP_091588588.1

58. Glycerol-3-phosphate dehydrogenase (NAD), EC 1.1.1.94
   Glycerol 3-phosphate + NAD+ <=> Dihydroxyacetone phosphate + H+ + NADH  (cytosol)
   Genes: WP_091594547.1 or WP_091598779.1

59. Glycerophosphodiester phosphodiesterase (Glycerophosphoserine), EC 3.1.4.46
   Glycerophosphoserine + H2O => Glycerol 3-phosphate + H+ + L-Serine  (cytosol)
   Genes: WP_091588588.1

60. Glycerophosphodiester phosphodiesterase (Glycerophosphoglycerol), EC 3.1.4.46
   Glycerophosphoglycerol + H2O => Glycerol + Glycerol 3-phosphate + H+  (cytosol)
   Genes: WP_091588588.1

61. Glycerophosphodiester phosphodiesterase (Glycerophosphoinositol), EC 3.1.4.44
   Sn-Glycero-3-phospho-1-inositol + H2O => Glycerol 3-phosphate + H+ + Myo-Inositol  (cytosol)
   Genes: WP_091588588.1

62. Lysophospholipase L2 (2-acylglycerophosphoethanolamine, n-C14:0)
   2-Acyl-sn-glycero-3-phosphoethanolamine (n-C14:0) + H2O => Sn-Glycero-3-phosphoethanolamine + H+ + Tetradecanoate (n-C14:0)  (cytosol)

63. Glycerophosphodiester phosphodiesterase (Glycerophosphoethanolamine), EC 3.1.4.46
   Sn-Glycero-3-phosphoethanolamine + H2O => Ethanolamine + Glycerol 3-phosphate + H+  (cytosol)
   Genes: WP_091588588.1 or WP_091588830.1 or WP_091593944.1 or WP_091594790.1

64. 2-acyl-glycerophospho-ethanolamine acyltransferase (n-C14:0)
   2-Acyl-sn-glycero-3-phosphoethanolamine (n-C14:0) + ATP + Tetradecanoate (n-C14:0) => AMP + Phosphatidylethanolamine (ditetradecanoyl, n-C14:0) + Diphosphate  (cytosol)
   Genes: WP_091593121.1 or WP_091598283.1

65. 2-acyl-glycerophospho-glycerol acyltransferase (n-C14:0)
   2-Acyl-sn-glycero-3-phosphoglycerol (n-C14:0) + ATP + Tetradecanoate (n-C14:0) => AMP + Phosphatidylglycerol (ditetradecanoyl, n-C14:0) + Diphosphate  (cytosol)
   Genes: WP_091593121.1 or WP_091598283.1

66. Lysophospholipase L2 (2-acylglycerophosphoethanolamine, n-C16:0), EC 3.1.1.5
   2-Acyl-sn-glycero-3-phosphoethanolamine (n-C16:0) + H2O => Sn-Glycero-3-phosphoethanolamine + H+ + Hexadecanoate (n-C16:0)  (cytosol)
   Genes: WP_091599519.1

67. 2-acyl-glycerophospho-ethanolamine acyltransferase (n-C16:0), EC 2.3.1.40
   2-Acyl-sn-glycero-3-phosphoethanolamine (n-C16:0) + ATP + Hexadecanoate (n-C16:0) => AMP + Phosphatidylethanolamine (dihexadecanoyl, n-C16:0) + Diphosphate  (cytosol)
   Genes: WP_091593121.1 or WP_091598283.1

68. 2-acyl-glycerophospho-glycerol acyltransferase (n-C16:0)
   2-Acyl-sn-glycero-3-phosphoglycerol (n-C16:0) + ATP + Hexadecanoate (n-C16:0) => AMP + Phosphatidylglycerol (dihexadecanoyl, n-C16:0) + Diphosphate  (cytosol)
   Genes: WP_091593121.1 or WP_091598283.1

69. Lysophospholipase L2 (2-acylglycerophosphoethanolamine, n-C16:1)
   2-Acyl-sn-glycero-3-phosphoethanolamine (n-C16:1) + H2O => Sn-Glycero-3-phosphoethanolamine + H+ + Hexadecenoate (n-C16:1)  (cytosol)

70. 2-acyl-glycerophospho-ethanolamine acyltransferase (n-C16:1)
   2-Acyl-sn-glycero-3-phosphoethanolamine (n-C16:1) + ATP + Hexadecenoate (n-C16:1) => AMP + Phosphatidylethanolamine (dihexadec-9enoyl, n-C16:1) + Diphosphate  (cytosol)
   Genes: WP_091593121.1 or WP_091598283.1

71. 2-acyl-glycerophospho-glycerol acyltransferase (n-C16:1)
   2-Acyl-sn-glycero-3-phosphoglycerol (n-C16:1) + ATP + Hexadecenoate (n-C16:1) => AMP + Phosphatidylglycerol (dihexadec-9-enoyl, n-C16:1) + Diphosphate  (cytosol)
   Genes: WP_091593121.1 or WP_091598283.1

72. Lysophospholipase L2 (2-acylglycerophosphoethanolamine, n-C18:0), EC 3.1.1.5
   2-Acyl-sn-glycero-3-phosphoethanolamine (n-C18:0) + H2O => Sn-Glycero-3-phosphoethanolamine + H+ + Octadecanoate (n-C18:0)  (cytosol)
   Genes: WP_091599519.1

73. 2-acyl-glycerophospho-ethanolamine acyltransferase (n-C18:0), EC 2.3.1.40
   2-Acyl-sn-glycero-3-phosphoethanolamine (n-C18:0) + ATP + Octadecanoate (n-C18:0) => AMP + Phosphatidylethanolamine (dioctadecanoyl, n-C18:0) + Diphosphate  (cytosol)
   Genes: WP_091593121.1 or WP_091598283.1

74. 2-acyl-glycerophospho-glycerol acyltransferase (n-C18:0)
   2-Acyl-sn-glycero-3-phosphoglycerol (n-C18:0) + ATP + Octadecanoate (n-C18:0) => AMP + Phosphatidylglycerol (dioctadecanoyl, n-C18:0) + Diphosphate  (cytosol)
   Genes: WP_091593121.1 or WP_091598283.1

75. Lysophospholipase L2 (2-acylglycerophosphoethanolamine, n-C18:1)
   2-Acyl-sn-glycero-3-phosphoethanolamine (n-C18:1) + H2O => Sn-Glycero-3-phosphoethanolamine + H+ + Octadecenoate (n-C18:1)  (cytosol)

76. 2-acyl-glycerophospho-ethanolamine acyltransferase (n-C18:1)
   2-Acyl-sn-glycero-3-phosphoethanolamine (n-C18:1) + ATP + Octadecenoate (n-C18:1) => AMP + Phosphatidylethanolamine (dioctadec-11-enoyl, n-C18:1) + Diphosphate  (cytosol)
   Genes: WP_091593121.1 or WP_091598283.1

77. 2-acyl-glycerophospho-glycerol acyltransferase (n-C18:1)
   2-Acyl-sn-glycero-3-phosphoglycerol (n-C18:1) + ATP + Octadecenoate (n-C18:1) => AMP + Phosphatidylglycerol (dioctadec-11-enoyl, n-C18:1) + Diphosphate  (cytosol)
   Genes: WP_091593121.1 or WP_091598283.1

78. Phosphatidate phosphatase (periplasmic, n-C14:0)
   H2O + 1,2-ditetradecanoyl-sn-glycerol 3-phosphate => 1,2-Diacyl-sn-glycerol (ditetradecanoyl, n-C14:0) + Phosphate  (periplasm)

79. Phosphatidate phosphatase (periplasmic, n-C14:1)
   H2O + 1,2-ditetradec-7-enoyl-sn-glycerol 3-phosphate => 1,2-Diacyl-sn-glycerol (ditetradec-7-enoyl, n-C14:1) + Phosphate  (periplasm)

80. Phosphatidate phosphatase (periplasmic, n-C18:1)
   H2O + 1,2-dioctadec-11-enoyl-sn-glycerol 3-phosphate => 1,2-Diacyl-sn-glycerol (dioctadec-11-enoyl, n-C18:1) + Phosphate  (periplasm)

81. Phosphatidylglycerol phosphate phosphatase (periplasm, n-C16:0), EC 3.1.3.27
   H2O + Phosphatidylglycerophosphate (dihexadecanoyl, n-C16:0) => Phosphatidylglycerol (dihexadecanoyl, n-C16:0) + Phosphate  (periplasm)

82. Cardiolipin synthase (periplasmic, n-C16:0)
   2 Phosphatidylglycerol (dihexadecanoyl, n-C16:0) <=> Cardiolipin (tetrahexadecanoyl, n-C16:0) + Glycerol  (periplasm)
   Genes: WP_091589799.1

83. Cardiolipin hydrolase (periplasm, n-C16:0)
   Cardiolipin (tetrahexadecanoyl, n-C16:0) + H2O => H+ + 1,2-dihexadecanoyl-sn-glycerol 3-phosphate + Phosphatidylglycerol (dihexadecanoyl, n-C16:0)  (periplasm)

84. Phosphatidate phosphatase (periplasmic, n-C16:0), EC 3.1.3.4
   H2O + 1,2-dihexadecanoyl-sn-glycerol 3-phosphate => 1,2-Diacyl-sn-glycerol (dihexadecanoyl, n-C16:0) + Phosphate  (periplasm)

85. Phospholipase A1 (phosphatidylglycerol, n-C16:0) (periplasm)
   H2O + Phosphatidylglycerol (dihexadecanoyl, n-C16:0) => 2-Acyl-sn-glycero-3-phosphoglycerol (n-C16:0) + H+ + Hexadecanoate (n-C16:0)  (periplasm)

86. Phospholipase A1 (phosphatidylethanolamine, n-C12:0) (periplasm)
   H2O + Phosphatidylethanolamine (didodecanoyl, n-C12:0) => 2-Acyl-sn-glycero-3-phosphoethanolamine (n-C12:0) + Dodecanoate (n-C12:0) + H+  (periplasm)

87. Phospholipase A1 (phosphatidylethanolamine, n-C14:0) (periplasm)
   H2O + Phosphatidylethanolamine (ditetradecanoyl, n-C14:0) => 2-Acyl-sn-glycero-3-phosphoethanolamine (n-C14:0) + H+ + Tetradecanoate (n-C14:0)  (periplasm)

88. Phospholipase A1 (phosphatidylethanolamine, n-C14:1) (periplasm)
   H2O + Phosphatidylethanolamine (ditetradec-7-enoyl, n-C14:1) => 2-Acyl-sn-glycero-3-phosphoethanolamine (n-C14:1) + H+ + Tetradecenoate (n-C14:1)  (periplasm)

89. Phospholipase A1 (phosphatidylethanolamine, n-C16:0) (periplasm), EC 3.1.1.32
   H2O + Phosphatidylethanolamine (dihexadecanoyl, n-C16:0) => 2-Acyl-sn-glycero-3-phosphoethanolamine (n-C16:0) + H+ + Hexadecanoate (n-C16:0)  (periplasm)

90. Phospholipase A1 (phosphatidylethanolamine, n-C16:1) (periplasm)
   H2O + Phosphatidylethanolamine (dihexadec-9enoyl, n-C16:1) => 2-Acyl-sn-glycero-3-phosphoethanolamine (n-C16:1) + H+ + Hexadecenoate (n-C16:1)  (periplasm)

91. Phospholipase A1 (phosphatidylethanolamine, n-C18:0) (periplasm), EC 3.1.1.32
   H2O + Phosphatidylethanolamine (dioctadecanoyl, n-C18:0) => 2-Acyl-sn-glycero-3-phosphoethanolamine (n-C18:0) + H+ + Octadecanoate (n-C18:0)  (periplasm)

92. Phospholipase A1 (phosphatidylethanolamine, n-C18:1) (periplasm)
   H2O + Phosphatidylethanolamine (dioctadec-11-enoyl, n-C18:1) => 2-Acyl-sn-glycero-3-phosphoethanolamine (n-C18:1) + H+ + Octadecenoate (n-C18:1)  (periplasm)

93. Phospholipase A1 (phosphatidylglycerol, n-C12:0) (periplasm)
   H2O + Phosphatidylglycerol (didodecanoyl, n-C12:0) => 2-Acyl-sn-glycero-3-phosphoglycerol (n-C12:0) + Dodecanoate (n-C12:0) + H+  (periplasm)

94. Phospholipase A1 (phosphatidylglycerol, n-C14:0) (periplasm)
   H2O + Phosphatidylglycerol (ditetradecanoyl, n-C14:0) => 2-Acyl-sn-glycero-3-phosphoglycerol (n-C14:0) + H+ + Tetradecanoate (n-C14:0)  (periplasm)

95. Phospholipase A1 (phosphatidylglycerol, n-C14:1) (periplasm)
   H2O + Phosphatidylglycerol (ditetradec-7-enoyl, n-C14:1) => 2-Acyl-sn-glycero-3-phosphoglycerol (n-C14:1) + H+ + Tetradecenoate (n-C14:1)  (periplasm)

96. Phospholipase A1 (phosphatidylglycerol, n-C16:1) (periplasm)
   H2O + Phosphatidylglycerol (dihexadec-9-enoyl, n-C16:1) => 2-Acyl-sn-glycero-3-phosphoglycerol (n-C16:1) + H+ + Hexadecenoate (n-C16:1)  (periplasm)

97. Phospholipase A1 (phosphatidylglycerol, n-C18:0) (periplasm)
   H2O + Phosphatidylglycerol (dioctadecanoyl, n-C18:0) => 2-Acyl-sn-glycero-3-phosphoglycerol (n-C18:0) + H+ + Octadecanoate (n-C18:0)  (periplasm)

98. Phospholipase A1 (phosphatidylglycerol, n-C18:1) (periplasm)
   H2O + Phosphatidylglycerol (dioctadec-11-enoyl, n-C18:1) => 2-Acyl-sn-glycero-3-phosphoglycerol (n-C18:1) + H+ + Octadecenoate (n-C18:1)  (periplasm)

99. Phospholipase A2 (phosphatidate, n-C14:1) (periplasm), EC 3.1.1.4
   H2O + 1,2-ditetradec-7-enoyl-sn-glycerol 3-phosphate => 1-tetradec-7-enoyl-sn-glycerol 3-phosphate + H+ + Tetradecenoate (n-C14:1)  (periplasm)

100. Lysophospholipase L1 (2-acylglycerophosphotidate, n-C14:1) (periplasm), EC 3.1.1.5
   1-tetradec-7-enoyl-sn-glycerol 3-phosphate + H2O => Glycerol 3-phosphate + H+ + Tetradecenoate (n-C14:1)  (periplasm)

101. Phospholipase A2 (phosphatidylethanolamine, n-C12:0) (periplasm)
   H2O + Phosphatidylethanolamine (didodecanoyl, n-C12:0) => 1-Acyl-sn-glycero-3-phosphoethanolamine (n-C12:0) + Dodecanoate (n-C12:0) + H+  (periplasm)

102. Lysophospholipase L1 (2-acylglycerophosphoethanolamine, n-C12:0) (periplasm)
   1-Acyl-sn-glycero-3-phosphoethanolamine (n-C12:0) + H2O => Dodecanoate (n-C12:0) + Sn-Glycero-3-phosphoethanolamine + H+  (periplasm)

103. CDP-Diacylglycerol pyrophostatase (C16:0, C19:0)
   H2O + Cdp diacylglycerol (C16:0, C19:0) => CMP + 2 H+ + 1,2-sn-glycerol 3-phosphate  (cytosol)

104. CDP-diacylglycerol synthetase (C16:0, C19:0)
   CTP + H+ + 1,2-sn-glycerol 3-phosphate => Diphosphate + Cdp diacylglycerol (C16:0, C19:0)  (cytosol)
   Genes: WP_091590994.1

105. CDAPPA190
   H2O + Cdp diacylglycerol (C19:0, C19:0) => CMP + 2 H+ + 1,2-sn-glycerol 3-phosphate  (cytosol)

106. DASYN190190
   CTP + H+ + 1,2-sn-glycerol 3-phosphate => Diphosphate + Cdp diacylglycerol (C19:0, C19:0)  (cytosol)
   Genes: WP_091590994.1

Genes: WP_091593121.1, WP_091598283.1, WP_091591089.1, WP_091598075.1, WP_091596558.1, WP_091599332.1, WP_091588493.1, WP_091589742.1, WP_091589799.1, WP_091595393.1, WP_091590896.1, WP_091590994.1, WP_091594547.1, WP_091598779.1, WP_091588588.1, WP_091588830.1, WP_091593944.1, WP_091594790.1, WP_091599519.1, WP_091588939.1, WP_091588776.1, WP_091590832.1, WP_091595111.1, WP_091599379.1

Subsystem: Glycerophospholipid metabolism